L-valine degradation in Pandoraea pneumonica

Class: Amino-acid degradation. Proteins placed by automatic annotation (unreviewed entries).

Member: 3-hydroxyisobutyrate dehydrogenase (EC 1.1.1.31). Genes: PPN31114_03651 (A0A5E4X3L6)
  3-hydroxy-2-methylpropanoate + NAD(+) = 2-methyl-3-oxopropanoate + NADH + H(+) [RHEA:17681]
